Glycosylphosphatidylinositol (GPI)-anchor biosynthesis - Kwoniella newhampshirensis
KEGG pathway kne00563
Organism: Kwoniella newhampshirensis (Eukaryotes > Fungi > Basidiomycetes > Tremellomycetes)
Genes are placed on KEGG's reference pathway by orthology. The organism may not use every step.
Class: Metabolism > Glycan biosynthesis and metabolism

## GPI-anchor remodeling (module M00983, partly present)
Step 1: C22970 => C22971. C22970 + H2O <=> C22971 + Hexadecanoic acid (R13398, EC 3.-.-.-). Catalysed by GPI inositol-deacylase: IAR55_007069 (92184327).
Step 2: C22971 => C22963. C22971 + H2O <=> C22963 + Ethanolamine phosphate (R13399, EC 3.1.-.-). Catalysed by ethanolamine phosphate phosphodiesterase: IAR55_007051 (92184309).
Step 3: C22963 => C22964. C22963 + H2O <=> C22964 + Unsaturated fatty acid (R13394, EC 3.1.1.-). Catalysed by post-GPI attachment to proteins factor 3: IAR55_000728 (92177988).
Step 4: C22964 => C22965. Reaction R13396. No gene is listed for this step.

## Further reactions
* 1-Phosphatidyl-D-myo-inositol => (GlcNAc)1 (Ino-P)1. UDP-N-acetyl-D-glucosamine + 1-Phosphatidyl-D-myo-inositol <=> UDP + G00143 (R05916, EC 2.4.1.198). Catalysed by phosphatidylinositol N-acetylglucosaminyltransferase subunit A: IAR55_002669 (92179927); phosphatidylinositol N-acetylglucosaminyltransferase subunit C: IAR55_002132 (92179391); phosphatidylinositol N-acetylglucosaminyltransferase subunit Q: IAR55_002499 (92179757); phosphatidylinositol N-acetylglucosaminyltransferase subunit P: IAR55_005740 (92182998); dolichol phosphate-mannose biosynthesis regulatory protein: IAR55_005248 (92182506).
* (GlcNAc)1 (Ino-P)1 => (GlcN)1 (Ino-P)1. G00143 + H2O <=> G00144 + Acetate (R05917, EC 3.5.1.89). Catalysed by N-acetylglucosaminylphosphatidylinositol deacetylase: IAR55_000767 (92178027).
* (GlcN)1 (Ino(acyl)-P)1 => (GlcN)1 (Ino(acyl)-P)1 (Man)1. Dolichyl phosphate D-mannose + G00145 <=> Dolichyl phosphate + G00146 (R05919, EC 2.4.1.-). Catalysed by GPI mannosyltransferase 1 subunit M: IAR55_000279 (92177539).
* (GlcN)1 (Ino(acyl)-P)1 (Man)1 <=> (GlcN)1 (Ino(acyl)-P)1 (Man)2. G00146 + Dolichyl phosphate D-mannose <=> G13128 + Dolichyl phosphate (R12350, EC 2.4.1.-). Catalysed by GPI mannosyltransferase 2: IAR55_001020 (92178279).
* (GlcN)1 (Ino(acyl)-P)1 (Man)2 (EtN)1 (P)1 => (GlcN)1 (Ino(acyl)-P)1 (Man)3 (EtN)1 (P)1. Dolichyl phosphate D-mannose + G00148 <=> Dolichyl phosphate + G00149 (R05922, EC 2.4.1.-). Catalysed by GPI mannosyltransferase 3: IAR55_006482 (92183740).
* (GlcN)1 (Ino(acyl)-P)1 (Man)3 (EtN)1 (P)1 => (GlcN)1 (Ino(acyl)-P)1 (Man)3 (EtN)2 (P)2. Phosphatidylethanolamine + G00149 <=> 1,2-Diacyl-sn-glycerol + G13044 (R08107, EC 2.7.-.-). Catalysed by GPI ethanolamine phosphate transferase 3 subunit O: IAR55_002242 (92179501).
* (GlcN)1 (Ino(acyl)-P)1 (Man)4 (EtN)1 (P)1 + Phosphatidylethanolamine => (GlcN)1 (Ino(acyl)-P)1 (Man)4 (EtN)2 (P)2. Phosphatidylethanolamine + G00140 <=> 1,2-Diacyl-sn-glycerol + G00141 (R05923, EC 2.7.-.-). Catalysed by GPI ethanolamine phosphate transferase 3 subunit O: IAR55_002242.
* C22972 => Hexadecanoic acid + C22966. C22972 + H2O <=> C22966 + Hexadecanoic acid (R12687, EC 3.-.-.-). Catalysed by GPI inositol-deacylase: IAR55_007069.
* C22966 => C22967. C22966 + H2O <=> C22967 + Unsaturated fatty acid (R13395, EC 3.1.1.-). Catalysed by post-GPI attachment to proteins factor 3: IAR55_000728.
* Cerotoyl-CoA + C22967 => C22968. C22967 + Cerotoyl-CoA <=> C22968 + CoA (R13397). Catalysed by membrane-bound O-acyltransferase GUP1_2: IAR55_006967 (92184225).

## Other genes on the map
* IAR55_001940 (92179199): GPI-anchor transamidase subunit GAA1 [K05289]
* IAR55_007058 (92184316): GPI-anchor transamidase subunit K [K05290]
* IAR55_006888 (92184146): GPI-anchor transamidase subunit S [K05291]
* IAR55_003293 (92180551): GPI-anchor transamidase subunit T [K05292]
* IAR55_001773 (92179032): GPI-anchor transamidase subunit U [K05293]
